# Lysine biosynthesis - Candidatus Brevifilum fermentans
KEGG pathway abat00300
Organism: Candidatus Brevifilum fermentans (Prokaryotes > Bacteria > Chloroflexota > Brevifilum)
Projected from a reference pathway through KEGG orthologs, so not all of it need apply to this organism.
Only part of this genome's gene assignments is listed here.
Class: Metabolism > Amino acid metabolism

## Reactions
2-Oxoadipate <=> L-2-Aminoadipate. L-2-Aminoadipate + 2-Oxoglutarate <=> 2-Oxoadipate + L-Glutamate (R01939, EC 2.6.1.39). Catalysed by 2-aminoadipate transaminase: lysN (CFX1CAM_1556).
2,3,4,5-Tetrahydrodipicolinate <=> LL-2,6-Diaminoheptanedioate. LL-2,6-Diaminoheptanedioate + 2-Oxoglutarate <=> 2,3,4,5-Tetrahydrodipicolinate + L-Glutamate + H2O (R07613, EC 2.6.1.83). Catalysed by LL-diaminopimelate aminotransferase: dapL (CFX1CAM_1252).
meso-2,6-Diaminoheptanedioate => UDP-N-acetylmuramoyl-L-alanyl-gamma-D-glutamyl-meso-2,6-diaminopimelate. ATP + UDP-N-acetylmuramoyl-L-alanyl-D-glutamate + meso-2,6-Diaminoheptanedioate <=> ADP + Orthophosphate + UDP-N-acetylmuramoyl-L-alanyl-gamma-D-glutamyl-meso-2,6-diaminopimelate (R02788, EC 6.3.2.13). Catalysed by UDP-N-acetylmuramoyl-L-alanyl-D-glutamate--2,6-diaminopimelate ligase: murE (CFX1CAM_1741).
UDP-N-acetylmuramoyl-L-alanyl-gamma-D-glutamyl-meso-2,6-diaminopimelate => UDP-N-acetylmuramoyl-L-alanyl-D-glutamyl-6-carboxy-L-lysyl-D-alanyl-D-alanine. ATP + UDP-N-acetylmuramoyl-L-alanyl-gamma-D-glutamyl-meso-2,6-diaminopimelate + D-Alanyl-D-alanine <=> ADP + Orthophosphate + UDP-N-acetylmuramoyl-L-alanyl-D-glutamyl-6-carboxy-L-lysyl-D-alanyl-D-alanine (R04617, EC 6.3.2.10). Catalysed by UDP-N-acetylmuramoyl-tripeptide--D-alanyl-D-alanine ligase: murF (CFX1CAM_1747).
L-Homoserine <=> L-Aspartate 4-semialdehyde. L-Homoserine + NAD+ <=> L-Aspartate 4-semialdehyde + NADH + H+ (R01773, EC 1.1.1.3). Catalysed by homoserine dehydrogenase: hom (CFX1CAM_2176).
L-Homoserine <=> L-Aspartate 4-semialdehyde. L-Homoserine + NADP+ <=> L-Aspartate 4-semialdehyde + NADPH + H+ (R01775, EC 1.1.1.3). Catalysed by homoserine dehydrogenase: hom.
